Galactose metabolism in Dyadobacter soli

Class: Carbohydrate metabolism. Proteins placed by automatic annotation (unreviewed entries).

Member: galactokinase (EC 2.7.1.6). Genes: galK (SAMN04487996_10483, A0A1G7B4R1), galK (SAMN04487996_113165, A0A1G7PXL4)
  alpha-D-galactose + ATP = alpha-D-galactose 1-phosphate + ADP + H(+) [RHEA:13553]
Member: UDP-glucose--hexose-1-phosphate uridylyltransferase (EC 2.7.7.12). Genes: SAMN04487996_113167 (A0A1G7PXY7)
  alpha-D-galactose 1-phosphate + UDP-alpha-D-glucose = alpha-D-glucose 1-phosphate + UDP-alpha-D-galactose [RHEA:13989]
Member: UDP-glucose 4-epimerase (EC 5.1.3.2). Genes: SAMN04487996_104166 (A0A1G7BDS8)
  UDP-alpha-D-glucose = UDP-alpha-D-galactose [RHEA:22168]
